One subsystem of EMBL GEMs Dinoroseobacter shibae DFL 12 DSM 16493, a genome-scale metabolic model of Dinoroseobacter shibae DFL 12 DSM 16493: 5 reactions and 4 genes.
The model file names no subsystems; reactions are grouped by the subsystem or pathway that their identifiers have in BiGG, VMH, KEGG or MetaCyc, so a group may be only a fragment of its pathway.

1. Nicotinate-mononucleotide adenylyltransferase, EC 6.3.5.1
   ATP + Deamino-NAD+ + L-Glutamine + H2O → AMP + L-Glutamate + H+ + Nicotinamide adenine dinucleotide + Diphosphate  (cytosol)
   Genes: WP_012177279.1

2. Nicotinamide ribonucleotide phosphohydrolase, EC 3.1.3.5
   H2O + NMN → Phosphate + N Ribosylnicotinamide C11H15N2O5  (cytosol)
   Genes: WP_012179464.1 or WP_012179539.1

3. Purine nucleoside phosphorylase, EC 2.4.2.1
   Phosphate + N Ribosylnicotinamide C11H15N2O5 ⇌ H+ + Nicotinamide + Alpha-D-Ribose 1-phosphate  (cytosol)
   Genes: WP_012179519.1

4. Nucleotide phosphatase, EC 2.4.2.1
   H+ + Nicotinate + Alpha-D-Ribose 1-phosphate → Phosphate + Nicotinate D-ribonucleoside  (cytosol)

5. Nicotinate D-ribonucleotide synthase (ATP), EC 2.7.1.173
   ATP + Nicotinate D-ribonucleoside → ADP + H+ + Nicotinate D-ribonucleotide  (cytosol)
   Genes: WP_012179464.1 or WP_012179539.1

Subsystem: NAD Metabolism